EMBL GEMs Andreprevotia lacus DSM 23236: Butanoate metabolism
Organism: Andreprevotia lacus DSM 23236
3 reactions and 4 genes.
The model file names no subsystems; reactions are grouped by the subsystem or pathway that their identifiers have in BiGG, VMH, KEGG or MetaCyc, so a group may be only a fragment of its pathway.

reaction | equation | compartment | EC | gene rule | PMID
Butyrate kinase | ATP + Butyrate (n-C4:0) -> ADP + Butanoyl phosphate | cytosol | 2.7.2.7 | - | -
Phosphate butyryltransferase | Butanoyl-CoA + Phosphate <-> Coenzyme A + Butanoyl phosphate | cytosol | 2.3.1.19 | WP_084091221.1 | -
HCO3 equilibration reaction | CO2 + H2O <-> H+ + Bicarbonate | cytosol | 4.2.1.1 | WP_084089439.1 or WP_084091120.1 or WP_084092171.1 (can also be spontaneous) | -